Adenosylcobalamin biosynthesis in Oceanibacterium hippocampi

Class: Cofactor biosynthesis. Proteins placed by automatic annotation (unreviewed entries).

Sub-pathway: adenosylcobalamin from cob(II)yrinate a,c-diamide
Step 2 of 7: corrinoid adenosyltransferase (EC 2.5.1.17). Genes: OCH7691_00833 (A0A1Y5RW25)
  2 cob(II)yrinate a,c diamide + reduced [electron-transfer flavoprotein] + 2 ATP = 2 adenosylcob(III)yrinate a,c-diamide + 2 triphosphate + oxidized [electron-transfer flavoprotein] + 3 H(+) [RHEA:11528]
  2 cob(II)alamin + reduced [electron-transfer flavoprotein] + 2 ATP = 2 adenosylcob(III)alamin + 2 triphosphate + oxidized [electron-transfer flavoprotein] + 3 H(+) [RHEA:28671]
